Pathway: Lysine degradation - Sinomonas cyclohexanicum
KEGG pathway ccyc00310
Organism: Sinomonas cyclohexanicum (Prokaryotes > Bacteria > Actinomycetota > Sinomonas)
The steps and any description are KEGG's general ones. This genome's genes are matched to them by orthology.
Class: Metabolism > Amino acid metabolism

Reactions:
  5-Aminopentanoate <=> 5-Oxopentanoate. 5-Aminopentanoate + 2-Oxoglutarate <=> 5-Oxopentanoate + L-Glutamate (R02274, EC 2.6.1.48). Catalysed by 4-aminobutyrate aminotransferase / (S)-3-amino-2-methylpropionate transaminase / 5-aminovalerate transaminase: SCMU_31250, gabT_1 (SCMU_36470).
  5-Oxopentanoate <=> Glutarate. 5-Oxopentanoate + NAD+ + H2O <=> Glutarate + NADH + H+ (R02401, EC 1.2.1.20). Catalysed by succinate-semialdehyde dehydrogenase / glutarate-semialdehyde dehydrogenase: SCMU_00840, SCMU_05180, SCMU_12780, gabD2 (SCMU_35240), ssdA (SCMU_36430), SCMU_37610.
  Glutaryl-CoA => Crotonoyl-CoA. Glutaryl-CoA + Electron-transferring flavoprotein <=> Crotonoyl-CoA + Reduced electron-transferring flavoprotein + CO2 (R02488, EC 1.3.8.6). Catalysed by glutaryl-CoA dehydrogenase: SCMU_05080, gcdH_1 (SCMU_06320), gcdH_2 (SCMU_15290), SCMU_30600, gcdH_3 (SCMU_34300), SCMU_36490.
  Acetoacetyl-CoA => Acetyl-CoA. 2 Acetyl-CoA <=> CoA + Acetoacetyl-CoA (R00238, EC 2.3.1.9). Catalysed by acetyl-CoA C-acetyltransferase: SCMU_20020, atoB (SCMU_20360), SCMU_30150, SCMU_30580, SCMU_32830.
  Enzyme N6-(dihydrolipoyl)lysine => Enzyme N6-(lipoyl)lysine. Enzyme N6-(dihydrolipoyl)lysine + NAD+ <=> Enzyme N6-(lipoyl)lysine + NADH + H+ (R07618, EC 1.8.1.4). Catalysed by dihydrolipoyl dehydrogenase: pdhD (SCMU_18160).
  4-Trimethylammoniobutanal => 4-Trimethylammoniobutanoate. 4-Trimethylammoniobutanal + NAD+ + H2O <=> 4-Trimethylammoniobutanoate + NADH + H+ (R03283, EC 1.2.1.3). Catalysed by aldehyde dehydrogenase (NAD+): SCMU_01780, SCMU_38980.
